# Ascorbate and aldarate metabolism - Nothoprocta perdicaria (Chilean tinamou)
KEGG pathway npd00053
Organism: Nothoprocta perdicaria (Chilean tinamou) (Eukaryotes > Animals > Birds > Palaeognathae)
The steps and any description are KEGG's general ones. This genome's genes are matched to them by orthology.
Class: Metabolism > Carbohydrate metabolism

[Ascorbate biosynthesis, animals, glucose-1P => ascorbate (module M00129, complete in this genome)]
Step 1: D-Glucose 1-phosphate => UDP-glucose. UTP + D-Glucose 1-phosphate <=> Diphosphate + UDP-glucose (R00289, EC 2.7.7.9). Catalysed by UTP--glucose-1-phosphate uridylyltransferase: UGP2 (112942916).
Step 2: UDP-glucose => UDP-glucuronate. UDP-glucose + H2O + 2 NAD+ <=> UDP-glucuronate + 2 NADH + 2 H+ (R00286, EC 1.1.1.22). Catalysed by UDPglucose 6-dehydrogenase: 112944326, UGDH (112945999).
Step 3: UDP-glucuronate <=> beta-D-Glucuronoside. UDP-glucuronate + ROH <=> UDP + beta-D-Glucuronoside (R01383, EC 2.4.1.17). Catalysed by glucuronosyltransferase: 112942762, 112950587.
Step 4: beta-D-Glucuronoside => D-Glucuronate. H2O + beta-D-Glucuronoside <=> D-Glucuronate + Alcohol (R01478, EC 3.2.1.31). Catalysed by beta-glucuronidase: GUSB (112945367); klotho: KL (112956333).
Step 5: D-Glucuronate <=> L-Gulonate. L-Gulonate + NADP+ <=> D-Glucuronate + NADPH + H+ (R01481, EC 1.1.1.2). Catalysed by alcohol dehydrogenase (NADP+): AKR1A1 (112942626).
Step 6: L-Gulonate <=> L-Gulono-1,4-lactone. L-Gulono-1,4-lactone + H2O <=> L-Gulonate (R02933, EC 3.1.1.17). Catalysed by gluconolactonase: 112943136, 112943143.
Step 7: L-Gulono-1,4-lactone => Ascorbate. L-Gulono-1,4-lactone + Oxygen <=> L-xylo-Hexulonolactone + Hydrogen peroxide (R03184, EC 1.1.3.8). Catalysed by L-gulonolactone oxidase: 112948905. Then: Ascorbate <=> L-xylo-Hexulonolactone (R00647). Non-enzymatic. Alternatively: L-Gulono-1,4-lactone + Oxygen <=> Ascorbate + Hydrogen peroxide (R10053, EC 1.1.3.8). Catalysed by L-gulonolactone oxidase: 112948905.

[Further reactions]
- myo-Inositol => D-Glucuronate. myo-Inositol + Oxygen <=> D-Glucuronate + H2O (R01184, EC 1.13.99.1). Catalysed by inositol oxygenase: MIOX (112956766).
- UDP-glucuronate => D-Glucuronate. UDP-glucuronate + H2O <=> UDP + D-Glucuronate (R08615, EC 2.4.1.17). Catalysed by glucuronosyltransferase: 112942762, 112950587.
- D-Glucuronolactone <=> D-Glucarate. D-Glucuronolactone + NAD+ + 2 H2O <=> D-Glucarate + NADH + H+ (R02957, EC 1.2.1.3). Catalysed by aldehyde dehydrogenase (NAD+): ALDH2 (112949384), ALDH3A2 (112954718); aldehyde dehydrogenase family 9 member A1: ALDH9A1 (112950395); aldehyde dehydrogenase family 7 member A1: ALDH7A1 (112953492).
- 2,5-Dioxopentanoate <=> 2-Oxoglutarate. 2,5-Dioxopentanoate + NADP+ + H2O <=> 2-Oxoglutarate + NADPH + H+ (R00264, EC 1.2.1.3). Catalysed by aldehyde dehydrogenase (NAD+): ALDH2, ALDH3A2.

[Compounds on the reference map, across all species]
Pyruvate; 2-Oxoglutarate; UDP-glucose; Ascorbate; GDP-mannose; myo-Inositol; UDP-glucuronate; D-Glucuronate; D-Arabinose; D-Xylulose 5-phosphate; L-Arabinose; D-Galacturonate; 2,5-Dioxopentanoate; L-Arabinonate; D-Tagaturonate; UDP-D-galacturonate; 3-Dehydro-L-gulonate; D-Arabinono-1,4-lactone; 5-Dehydro-4-deoxy-D-glucarate; 2-Dehydro-3-deoxy-L-arabinonate; L-Gulonate; D-Glucarate; D-Arabinonate; D-Galactarate; L-Gulono-1,4-lactone; Monodehydroascorbate; L-Ribulose 5-phosphate; L-Arabinono-1,4-lactone; L-Galactono-1,4-lactone; 2-Hydroxy-3-oxopropanoate; Threonate; L-Galactose; GDP-L-galactose; D-Glucuronolactone; beta-D-Glucuronoside; 3-Dehydro-L-threonate; L-xylo-Hexulonolactone; L-Xylulose 5-phosphate; 2-Dehydro-3-deoxy-D-xylonate; 2-Dehydro-3-deoxy-D-glucarate; 1-Phospho-alpha-D-galacturonate; (4R,5S)-4,5,6-Trihydroxy-2,3-dioxohexanoate; D-Glucuronate 1-phosphate; L-Xylonate; L-Lyxonate; Dehydroascorbate; Dehydro-D-arabinono-1,4-lactone; 3-Dehydro-L-gulonate 6-phosphate; L-Gulose; L-Gulose 1-phosphate; GDP-L-gulose; beta-L-Galactose 1-phosphate; L-Galactonate; L-Ascorbate 6-phosphate; D-Galactaro-1,5-lactone; D-Galactaro-1,4-lactone; L-Galactono-1,5-lactone

[Modules complete in this genome]
- Ascorbate biosynthesis, animals, glucose-1P => ascorbate (M00129)

[Related pathways]
- Citrate cycle (TCA cycle); Pentose and glucuronate interconversions; Fructose and mannose metabolism; Amino sugar and nucleotide sugar metabolism; Glyoxylate and dicarboxylate metabolism
